Organism: Musa balbisiana. Proteins placed by automatic annotation (unreviewed entries).

Sub-pathway: CDP-diacylglycerol from sn-glycerol 3-phosphate
Step 2 of 3: 1-acylglycerol-3-phosphate O-acyltransferase (EC 2.3.1.51). Genes: C4D60_Mb02t04830 (A0A4S8I8A3), C4D60_Mb01t13970 (A0A4S8JME2), C4D60_Mb08t31200 (A0A4S8K7V7), C4D60_Mb04t06650 (A0A4S8KA50)
  a 1-acyl-sn-glycero-3-phosphate + an acyl-CoA = a 1,2-diacyl-sn-glycero-3-phosphate + CoA [RHEA:19709]
Step 3 of 3: phosphatidate cytidylyltransferase (EC 2.7.7.41). Genes: C4D60_Mb09t21710 (A0A4S8II77), C4D60_Mb10t19790 (A0A4S8IZ98), C4D60_Mb01t08470 (A0A4S8JLL4), C4D60_Mb01t19690 (A0A4S8JQF0)
  a 1,2-diacyl-sn-glycero-3-phosphate + CTP + H(+) = a CDP-1,2-diacyl-sn-glycerol + diphosphate [RHEA:16229]

Not placed at a step:
Other members. Genes: C4D60_Mb01t25010 (A0A4S8JPY0), C4D60_Mb05t14290 (A0A4S8JW21), C4D60_Mb04t34560 (A0A4S8KGR4)

Pathway: CDP-diacylglycerol biosynthesis (phospholipid metabolism) in Musa balbisiana.
